NAD(+) biosynthesis in Polaribacter glomeratus

Class: Cofactor biosynthesis. Proteins placed by automatic annotation (unreviewed entries).

Sub-pathway: quinolinate from L-kynurenine
Step 1 of 3: kynurenine 3-monooxygenase (EC 1.14.13.9). Genes: kmo (BTO16_07890, A0A2S7WYK3)
  L-kynurenine + NADPH + O2 + H(+) = 3-hydroxy-L-kynurenine + NADP(+) + H2O [RHEA:20545]
Step 2 of 3: kynureninase (EC 3.7.1.3). Genes: kynU (BTO16_07900, A0A2S7WY57)
  L-kynurenine + H2O = anthranilate + L-alanine + H(+) [RHEA:16813]
  3-hydroxy-L-kynurenine + H2O = 3-hydroxyanthranilate + L-alanine + H(+) [RHEA:25143]
Step 3 of 3: 3-hydroxyanthranilate 3,4-dioxygenase (EC 1.13.11.6). Genes: nbaC (BTO16_07825, A0A2S7WY32)
  3-hydroxyanthranilate + O2 = (2Z,4Z)-2-amino-3-carboxymuconate 6-semialdehyde [RHEA:17953]

Sub-pathway: nicotinate D-ribonucleotide from quinolinate
Step 1 of 1: nicotinate-nucleotide diphosphorylase (carboxylating) (EC 2.4.2.19). Genes: BTO16_05795 (A0A2S7WWY3)
  nicotinate beta-D-ribonucleotide + CO2 + diphosphate = quinolinate + 5-phospho-alpha-D-ribose 1-diphosphate + 2 H(+) [RHEA:12733]

Sub-pathway: deamido-NAD(+) from nicotinate D-ribonucleotide
Step 1 of 1: nicotinate-nucleotide adenylyltransferase (EC 2.7.7.18). Genes: nadD (BTO16_14045, A0A2S7WH93)
  nicotinate beta-D-ribonucleotide + ATP + H(+) = deamido-NAD(+) + diphosphate [RHEA:22860]

Sub-pathway: NAD(+) from deamido-NAD(+) (ammonia route)
Step 1 of 1: NAD(+) synthase (EC 6.3.1.5). Genes: BTO16_09920 (A0A2S7WZA9)
  deamido-NAD(+) + NH4(+) + ATP = AMP + diphosphate + NAD(+) + H(+) [RHEA:21188]
